Malonyl-CoA biosynthesis in Aminicella lysinilytica

Class: Lipid metabolism. Proteins placed by automatic annotation (unreviewed entries).

Sub-pathway: malonyl-CoA from acetyl-CoA
Step 1 of 1: biotin carboxylase (EC 6.3.4.14). Genes: EV211_10737 (A0A4R6QAZ3)
  N(6)-biotinyl-L-lysyl-[protein] + hydrogencarbonate + ATP = N(6)-carboxybiotinyl-L-lysyl-[protein] + ADP + phosphate + H(+) [RHEA:13501]
Step 1 of 1: acetyl-CoA carboxytransferase (EC 2.1.3.15). Genes: accD (EV211_10736, A0A4R6Q7E8), accA (EV211_10735, A0A4R6Q8Q5)
  N(6)-carboxybiotinyl-L-lysyl-[protein] + acetyl-CoA = N(6)-biotinyl-L-lysyl-[protein] + malonyl-CoA [RHEA:54728]
